Organism: Escherichia coli S88. Proteins placed by automatic annotation (unreviewed entries).

Sub-pathway: D-xylulose 5-phosphate from L-arabinose (bacterial route)
Step 3 of 3: L-ribulose-5-phosphate 4-epimerase (EC 5.1.3.4). Genes: araD (ECS88_0064, B7MAI4)
  L-ribulose 5-phosphate = D-xylulose 5-phosphate [RHEA:22368]

Pathway: L-arabinose degradation via L-ribulose (carbohydrate degradation) in Escherichia coli S88.
